A KEGG organism pathway
Organism: Tuanshanicoccus yangjingiae (Prokaryotes > Bacteria > Bacilli > Tuanshanicoccus)
Genes are placed on KEGG's reference pathway by orthology. The organism may not use every step.
Only part of this genome's gene assignments is listed here.

## Reactions
- Bilirubin beta-diglucuronide => D-Urobilinogen. Bilirubin beta-diglucuronide + 2 H2O + 3 Reduced acceptor <=> D-Urobilinogen + 2 D-Glucuronate + 3 Acceptor (R04979, EC 3.2.1.31). Catalysed by beta-glucuronidase: uidA (JDW14_09025), uidA (JDW14_09505).

This pathway is Porphyrin metabolism - Tuanshanicoccus yangjingiae.
KEGG pathway tya00860
Class: Metabolism > Metabolism of cofactors and vitamins

Porphyrins are a group of chemical compounds with the backbone ring structure consisting of four linked pyrrole units. Metal complexes of porphyrins, as well as those of corrinoids with the one-carbon shorter ring structure, play important biological roles. They include iron-containing heme, magnesium-containing chlorophyll, nickel-containing coenzyme F430 and cobalt-containing cobamide (such as vitamin B12 coenzyme) as shown in this map.
